Adenosylcobalamin biosynthesis in Solitalea canadensis DSM 3403

Class: Cofactor biosynthesis. Proteins placed by automatic annotation (unreviewed entries).

Sub-pathway: adenosylcobalamin from cob(II)yrinate a,c-diamide
Step 2 of 7: corrinoid adenosyltransferase (EC 2.5.1.17). Genes: Solca_2097 (H8KR05)
  2 cob(II)alamin + reduced [electron-transfer flavoprotein] + 2 ATP = 2 adenosylcob(III)alamin + 2 triphosphate + oxidized [electron-transfer flavoprotein] + 3 H(+) [RHEA:28671]
  2 cob(II)yrinate a,c diamide + reduced [electron-transfer flavoprotein] + 2 ATP = 2 adenosylcob(III)yrinate a,c-diamide + 2 triphosphate + oxidized [electron-transfer flavoprotein] + 3 H(+) [RHEA:11528]
